EMBL GEMs Ensifer sojae CCBAU 05684: Oxidative Phosphorylation
Organism: Ensifer sojae CCBAU 05684
19 reactions and 23 genes.
The model file names no subsystems; reactions are grouped by the subsystem or pathway that their identifiers have in BiGG, VMH, KEGG or MetaCyc, so a group may be only a fragment of its pathway.

1. Calcium transport via ABC system, EC 3.6.3.8
   ATP [cytosol] + H2O [cytosol] + Calcium [extracellular space] => ADP [cytosol] + Calcium [cytosol] + H+ [cytosol] + Phosphate [cytosol]
   Genes: WP_085939082.1

2. Cytochrome oxidase bd (ubiquinol-8: 2 protons) (periplasm)
   2 H+ [cytosol] + 0.5 O2 [cytosol] + Ubiquinol-8 [cytosol] => H2O [cytosol] + Ubiquinone-8 [cytosol] + 2 H+ [periplasm]
   Genes: WP_034859350.1 and WP_034859378.1

3. Glycerol-3-phosphate dehydrogenase (ubiquinone-8)
   Glycerol 3-phosphate + Ubiquinone-8 => Dihydroxyacetone phosphate + Ubiquinol-8  (cytosol)
   Genes: WP_034853074.1

4. Glucose dehydrogenase (ubiquinone-8 as acceptor) (periplasm)
   Ubiquinone-8 [cytosol] + D-Glucose [periplasm] + H2O [periplasm] => Ubiquinol-8 [cytosol] + D-Gluconate [periplasm] + H+ [periplasm]
   Genes: WP_034855334.1 or WP_085939107.1

5. L-Lactate dehydrogenase (ubiquinone), EC 1.1.2.3
   L-Lactate + Ubiquinone-8 => Pyruvate + Ubiquinol-8  (cytosol)
   Genes: WP_034851615.1

6. L-Lactate dehydrogenase (menaquinone), EC 1.1.2.3
   L-Lactate + Menaquinone 8 => Menaquinol 8 + Pyruvate  (cytosol)
   Genes: WP_034851615.1

7. NADH dehydrogenase (menaquinone-8 & 0 protons)
   H+ + Menaquinone 8 + Nicotinamide adenine dinucleotide - reduced => Menaquinol 8 + Nicotinamide adenine dinucleotide  (cytosol)
   Genes: WP_034856213.1

8. NADH dehydrogenase (ubiquinone-8 )
   H+ + Nicotinamide adenine dinucleotide - reduced + Ubiquinone-8 => Nicotinamide adenine dinucleotide + Ubiquinol-8  (cytosol)
   Genes: WP_034850913.1 or WP_034856213.1

9. NADPH Quinone Reductase (Ubiquinone-8)
   H+ + Nicotinamide adenine dinucleotide phosphate - reduced + Ubiquinone-8 => Nicotinamide adenine dinucleotide phosphate + Ubiquinol-8  (cytosol)
   Genes: WP_034857427.1

10. NAD transhydrogenase, EC 1.6.1.3
   Nicotinamide adenine dinucleotide + Nicotinamide adenine dinucleotide phosphate - reduced => Nicotinamide adenine dinucleotide - reduced + Nicotinamide adenine dinucleotide phosphate  (cytosol)
   Genes: WP_034854606.1 or (WP_034859876.1 and WP_034859878.1)

11. Nitrite Reductase (NADH), EC 1.7.1.4
   5 H+ + 3 Nicotinamide adenine dinucleotide - reduced + Nitrite => 2 H2O + 3 Nicotinamide adenine dinucleotide + Ammonium  (cytosol)
   Genes: WP_034854377.1 and WP_034854378.1

12. QRr
   H+ + Nicotinamide adenine dinucleotide phosphate - reduced + Ubiquinone => Nicotinamide adenine dinucleotide phosphate + Ubiquinol  (cytosol)
   Genes: WP_085939001.1

13. NAD(P) transhydrogenase, EC 1.6.1.1
   Nicotinamide adenine dinucleotide - reduced [cytosol] + Nicotinamide adenine dinucleotide phosphate [cytosol] + 2 H+ [extracellular space] => 2 H+ [cytosol] + Nicotinamide adenine dinucleotide [cytosol] + Nicotinamide adenine dinucleotide phosphate - reduced [cytosol]
   Genes: WP_034859876.1 and WP_034859878.1

14. NAD(P) transhydrogenase (periplasm), EC 1.6.1.1
   Nicotinamide adenine dinucleotide - reduced [cytosol] + Nicotinamide adenine dinucleotide phosphate [cytosol] + 2 H+ [periplasm] => 2 H+ [cytosol] + Nicotinamide adenine dinucleotide [cytosol] + Nicotinamide adenine dinucleotide phosphate - reduced [cytosol]
   Genes: WP_034859876.1 and WP_034859878.1

15. Thioredoxin reductase (NADPH), EC 1.8.1.9
   H+ + Nicotinamide adenine dinucleotide phosphate - reduced + Oxidized thioredoxin => Nicotinamide adenine dinucleotide phosphate + Reduced thioredoxin  (cytosol)
   Genes: WP_034854909.1 or WP_034856158.1 or (WP_034852593.1 and WP_034854909.1)

16. CYO1a
   2 H+ [cytosol] + 2 Ferricytochrome c [cytosol] + Ubiquinol [cytosol] => 2 H+ [extracellular space] + 2 Ferrocytochrome c C42H53FeN8O6S2 [cytosol] + Ubiquinone [cytosol]

17. CYO1b
   0.5 O2 + 2 Ferrocytochrome c C42H53FeN8O6S2 => H2O + 2 Ferricytochrome c  (cytosol)
   Genes: WP_034852234.1 and WP_034852236.1 and WP_034852240.1 and WP_034852242.1

18. NADH dehydrogenase (demethylmenaquinone-8 & 0 protons)
   2-Demethylmenaquinone 8 + H+ + Nicotinamide adenine dinucleotide - reduced => 2-Demethylmenaquinol 8 + Nicotinamide adenine dinucleotide  (cytosol)
   Genes: WP_034856213.1

19. Tetrathionate Dehydrogenase Demethylmenaquinol 8 periplasm
   2-Demethylmenaquinol 8 [cytosol] + Tetrathionate [periplasm] => 2-Demethylmenaquinone 8 [cytosol] + 2 H+ [periplasm] + 2 Thiosulfate [periplasm]

Genes: WP_085939082.1, WP_034852234.1, WP_034852236.1, WP_034852240.1, WP_034852242.1, WP_034859350.1, WP_034859378.1, WP_034853074.1, WP_034855334.1, WP_085939107.1, WP_034851615.1, WP_034856213.1, WP_034850913.1, WP_034857427.1, WP_034854606.1, WP_034859876.1, WP_034859878.1, WP_034854377.1, WP_034854378.1, WP_085939001.1, WP_034854909.1, WP_034856158.1, WP_034852593.1